MapMan bin: Protein homeostasis > ubiquitin-proteasome system > 26S proteasome > 20S core particle > beta-type components > component beta type-7
Species: Gossypium hirsutum
Database: MapMan bin assignment (PLAZA 5.0)
Identifier: 19.2.5.1.2.7
Parent bin: Protein homeostasis > ubiquitin-proteasome system > 26S proteasome > 20S core particle > beta-type components

Genes assigned to this bin (6):
Gohir.A11G273900, Gohir.A11G292900, Gohir.A13G112300, Gohir.D11G284100, Gohir.D11G307500, Gohir.D13G115251
